Steroid biosynthesis - Quercus lobata (valley oak)
KEGG pathway qlo00100
Organism: Quercus lobata (valley oak) (Eukaryotes > Plants > Eudicots > Beech family)
Genes are placed on KEGG's reference pathway by orthology. The organism may not use every step.
Only part of this genome's gene assignments is listed here.
Class: Metabolism > Lipid metabolism

## Phytosterol biosynthesis, squalene 2,3-epoxide => campesterol/sitosterol (module M00917, complete in this genome)
1) (S)-2,3-Epoxysqualene <=> Cycloartenol (R03200, EC 5.4.99.8). Catalysed by cycloartenol synthase: 115967271, 115967287, 115967925, 115969279, 115989776, 115991778.
2) Cycloartenol => 24-Methylidenecycloartanol. Cycloartenol + S-Adenosyl-L-methionine <=> 24-Methylidenecycloartanol + S-Adenosyl-L-homocysteine (R07481, EC 2.1.1.41). Catalysed by sterol 24-C-methyltransferase: 115953357, 115967771, 115986962.
3) 24-Methylidenecycloartanol => 3beta-Hydroxy-4beta,14alpha-dimethyl-9beta,19-cyclo-5alpha-ergost-24(24(1))-en-4alpha-carboxylate. 24-Methylidenecycloartanol + 6 Ferrocytochrome b5 + 3 Oxygen + 6 H+ <=> 3beta-Hydroxy-4beta,14alpha-dimethyl-9beta,19-cyclo-5alpha-ergost-24(24(1))-en-4alpha-carboxylate + 6 Ferricytochrome b5 + 4 H2O (R12377, EC 1.14.18.10). Catalysed by plant 4,4-dimethylsterol C-4alpha-methyl-monooxygenase: 115972153.
4) 3beta-Hydroxy-4beta,14alpha-dimethyl-9beta,19-cyclo-5alpha-ergost-24(24(1))-en-4alpha-carboxylate => Cycloeucalenone. 3beta-Hydroxy-4beta,14alpha-dimethyl-9beta,19-cyclo-5alpha-ergost-24(24(1))-en-4alpha-carboxylate + NAD+ <=> Cycloeucalenone + NADH + CO2 + H+ (R12371, EC 1.1.1.418). Catalysed by plant 3beta-hydroxysteroid-4alpha-carboxylate 3-dehydrogenase: 115952975, 115963676, 115991809.
5) Cycloeucalenone => Cycloeucalenol. Reaction R12399.
6) Cycloeucalenol <=> Obtusifoliol (R03775, EC 5.5.1.9). Catalysed by cycloeucalenol cycloisomerase: 115962575, 115964043.
7) Obtusifoliol => 4alpha-Methyl-5alpha-ergosta-8,14,24(28)-trien-3beta-ol. Obtusifoliol + 3 [Reduced NADPH---hemoprotein reductase] + 3 Oxygen <=> 4alpha-Methyl-5alpha-ergosta-8,14,24(28)-trien-3beta-ol + Formate + 3 [Oxidized NADPH---hemoprotein reductase] + 4 H2O (R05731, EC 1.14.14.154). Catalysed by sterol 14alpha-demethylase: CYP51G1 (115982020).
8) 4alpha-Methyl-5alpha-ergosta-8,14,24(28)-trien-3beta-ol => 4alpha-Methylfecosterol. 4alpha-Methyl-5alpha-ergosta-8,14,24(28)-trien-3beta-ol + NADPH + H+ <=> 4alpha-Methylfecosterol + NADP+ (R07483, EC 1.3.1.70). Catalysed by Delta14-sterol reductase: FK (115952837).
9) 4alpha-Methylfecosterol <=> 24-Methylenelophenol (R07484, EC 5.3.3.5). Catalysed by cholestenol Delta-isomerase: HYD1 (115982201).
10) 24-Methylenelophenol => 24-Ethylidenelophenol. S-Adenosyl-L-methionine + 24-Methylenelophenol <=> S-Adenosyl-L-homocysteine + 24-Ethylidenelophenol (R05776, EC 2.1.1.143). Catalysed by 24-methylenesterol C-methyltransferase: SMT3 (115974557).
11) 24-Ethylidenelophenol => 4alpha-Carboxy-stigmasta-7,24(24(1))-dien-3beta-ol. 24-Ethylidenelophenol + 6 Ferrocytochrome b5 + 3 Oxygen + 6 H+ <=> 4alpha-Carboxy-stigmasta-7,24(24(1))-dien-3beta-ol + 6 Ferricytochrome b5 + 4 H2O (R12379, EC 1.14.18.11). Catalysed by plant 4alpha-monomethylsterol monooxygenase: 115985585.
12) 4alpha-Carboxy-stigmasta-7,24(24(1))-dien-3beta-ol => Avenastenone. 4alpha-Carboxy-stigmasta-7,24(24(1))-dien-3beta-ol + NAD+ <=> Avenastenone + NADH + CO2 + H+ (R12376, EC 1.1.1.418). Catalysed by plant 3beta-hydroxysteroid-4alpha-carboxylate 3-dehydrogenase: 115952975, 115963676, 115991809.
13) Avenastenone => Delta7-Avenasterol. Reaction R12401.
14) Delta7-Avenasterol => 5-Dehydroavenasterol. Delta7-Avenasterol + 2 Ferrocytochrome b5 + Oxygen + 2 H+ <=> 5-Dehydroavenasterol + 2 Ferricytochrome b5 + 2 H2O (R07486, EC 1.14.19.20). Catalysed by Delta7-sterol 5-desaturase: 115972095, 115975774.
15) 5-Dehydroavenasterol <=> Isofucosterol (R07487, EC 1.3.1.21). Catalysed by 7-dehydrocholesterol reductase: 115989537, 115989826.
16) Isofucosterol => beta-Sitosterol. Isofucosterol + NADPH + H+ <=> beta-Sitosterol + NADP+ (R07488, EC 1.3.1.-). Catalysed by Delta24-sterol reductase: DWF1 (115981859).
17) From the product of step 9: 24-Methylenelophenol => 3beta-Hydroxyergosta-7,24(24(1))-dien-4alpha-carboxylate. 24-Methylenelophenol + 6 Ferrocytochrome b5 + 3 Oxygen + 6 H+ <=> 3beta-Hydroxyergosta-7,24(24(1))-dien-4alpha-carboxylate + 6 Ferricytochrome b5 + 4 H2O (R12378, EC 1.14.18.11). Catalysed by plant 4alpha-monomethylsterol monooxygenase: 115985585.
18) 3beta-Hydroxyergosta-7,24(24(1))-dien-4alpha-carboxylate => Episterone. 3beta-Hydroxyergosta-7,24(24(1))-dien-4alpha-carboxylate + NAD+ <=> Episterone + NADH + CO2 + H+ (R12375, EC 1.1.1.418). Catalysed by plant 3beta-hydroxysteroid-4alpha-carboxylate 3-dehydrogenase: 115952975, 115963676, 115991809.
19) Episterone => Episterol. Reaction R12400.
20) Episterol => 5-Dehydroepisterol. Episterol + 2 Ferrocytochrome b5 + Oxygen + 2 H+ <=> 5-Dehydroepisterol + 2 Ferricytochrome b5 + 2 H2O (R07491, EC 1.14.19.20). Catalysed by Delta7-sterol 5-desaturase: 115972095, 115975774.
21) 5-Dehydroepisterol <=> 24-Methylenecholesterol (R07492, EC 1.3.1.21). Catalysed by 7-dehydrocholesterol reductase: 115989537, 115989826.
22) 24-Methylenecholesterol => Campesterol. 24-Methylenecholesterol + NADPH + H+ <=> Campesterol + NADP+ (R07493, EC 1.3.1.-). Catalysed by Delta24-sterol reductase: DWF1.

## Cholesterol biosynthesis, FPP => cholesterol (module M00101, partly present)
1) trans,trans-Farnesyl diphosphate => Presqualene diphosphate. 2 trans,trans-Farnesyl diphosphate <=> Diphosphate + Presqualene diphosphate (R00702, EC 2.5.1.21). Catalysed by farnesyl-diphosphate farnesyltransferase: 115968189.
2) Presqualene diphosphate => Squalene. Presqualene diphosphate + NADPH + H+ <=> Diphosphate + Squalene + NADP+ (R02872, EC 2.5.1.21). Catalysed by farnesyl-diphosphate farnesyltransferase: 115968189.
3) Squalene => (S)-2,3-Epoxysqualene. Squalene + Oxygen + [Reduced NADPH---hemoprotein reductase] <=> (S)-2,3-Epoxysqualene + [Oxidized NADPH---hemoprotein reductase] + H2O (R02874, EC 1.14.14.17). Catalysed by squalene monooxygenase: 115960408, 115968696, 115994670, 115994671.
4) (S)-2,3-Epoxysqualene => Lanosterol. Reaction R03199.
5) Lanosterol => 4,4-Dimethyl-5alpha-cholesta-8,14,24-trien-3beta-ol. Lanosterol + 3 [Reduced NADPH---hemoprotein reductase] + 3 Oxygen <=> 4,4-Dimethyl-5alpha-cholesta-8,14,24-trien-3beta-ol + Formate + 3 [Oxidized NADPH---hemoprotein reductase] + 4 H2O (R05640, EC 1.14.14.154). Catalysed by sterol 14alpha-demethylase: CYP51G1.
6) 4,4-Dimethyl-5alpha-cholesta-8,14,24-trien-3beta-ol => 14-Demethyllanosterol. 14-Demethyllanosterol + NADP+ <=> 4,4-Dimethyl-5alpha-cholesta-8,14,24-trien-3beta-ol + NADPH + H+ (R05639, EC 1.3.1.70). Catalysed by Delta14-sterol reductase: FK.
7) 14-Demethyllanosterol => 4alpha-Methylzymosterol-4-carboxylate. Reaction R07509.
8) 4alpha-Methylzymosterol-4-carboxylate => 3-Keto-4-methylzymosterol. Reaction R07494.
9) 3-Keto-4-methylzymosterol => 4alpha-Methylzymosterol. Reaction R07495.
10) 4alpha-Methylzymosterol => 4alpha-Carboxy-5alpha-cholesta-8,24-dien-3beta-ol. Reaction R12403.
11) 4alpha-Carboxy-5alpha-cholesta-8,24-dien-3beta-ol => Zymosterone. Reaction R12404.
12) Zymosterone => Zymosterol. Reaction R12405.
13) Zymosterol <=> 5alpha-Cholest-8-en-3beta-ol. Zymosterol + NADPH + H+ <=> 5alpha-Cholest-8-en-3beta-ol + NADP+ (R07498, EC 1.3.1.72). Catalysed by Delta24-sterol reductase: DWF1.
14) 5alpha-Cholest-8-en-3beta-ol => Lathosterol. Lathosterol <=> 5alpha-Cholest-8-en-3beta-ol (R03353, EC 5.3.3.5). Catalysed by cholestenol Delta-isomerase: HYD1.
15) Lathosterol => 7-Dehydrocholesterol. Lathosterol + 2 Ferrocytochrome b5 + Oxygen + 2 H+ <=> 7-Dehydrocholesterol + 2 Ferricytochrome b5 + 2 H2O (R07215, EC 1.14.19.20). Catalysed by Delta7-sterol 5-desaturase: 115972095, 115975774.
16) 7-Dehydrocholesterol => Cholesterol. Cholesterol + NAD+ <=> 7-Dehydrocholesterol + NADH + H+ (R01451, EC 1.3.1.21). Catalysed by 7-dehydrocholesterol reductase: 115989537, 115989826. Alternatively: Cholesterol + NADP+ <=> 7-Dehydrocholesterol + NADPH + H+ (R01456, EC 1.3.1.21). Catalysed by 7-dehydrocholesterol reductase: 115989537, 115989826.

## Further reactions
Zymosterol => Fecosterol. S-Adenosyl-L-methionine + Zymosterol <=> S-Adenosyl-L-homocysteine + Fecosterol (R04427, EC 2.1.1.41). Catalysed by sterol 24-C-methyltransferase: 115953357, 115967771, 115986962.
beta-Sitosterol => Stigmasterol. beta-Sitosterol + NADPH + H+ + Oxygen <=> Stigmasterol + NADP+ + 2 H2O (R07489, EC 1.14.19.41). Catalysed by sterol 22-desaturase: 115980600, 115992293.
Episterol => 5,7,24(28)-Ergostatrienol. Episterol + 2 Ferrocytochrome b5 + Oxygen + 2 H+ <=> 5,7,24(28)-Ergostatrienol + 2 Ferricytochrome b5 + 2 H2O (R07505). Catalysed by Delta7-sterol 5-desaturase: 115972095, 115975774.
24-Methylenecholesterol => 24-epi-Campesterol. 24-Methylenecholesterol + NADPH + H+ <=> 24-epi-Campesterol + NADP+ (R11096, EC 1.3.1.-). Catalysed by Delta24-sterol reductase: DWF1.
24-epi-Campesterol => Brassicasterol. 24-epi-Campesterol + NADPH + H+ + Oxygen <=> Brassicasterol + NADP+ + 2 H2O (R11097, EC 1.14.19.41). Catalysed by sterol 22-desaturase: 115980600, 115992293.
Lanosterol <=> 24,25-Dihydrolanosterol. Lanosterol + NADPH + H+ <=> 24,25-Dihydrolanosterol + NADP+ (R03689, EC 1.3.1.72). Catalysed by Delta24-sterol reductase: DWF1.
Lanosterol => 4,4-Dimethyl-5alpha-cholesta-8,14,24-trien-3beta-ol. Lanosterol + 6 Reduced ferredoxin + 6 H+ + 3 Oxygen <=> 4,4-Dimethyl-5alpha-cholesta-8,14,24-trien-3beta-ol + Formate + 6 Oxidized ferredoxin + 4 H2O (R12323, EC 1.14.15.36). Catalysed by sterol 14alpha-demethylase: CYP51G1.
14-Demethyllanosterol <=> 4,4-Dimethyl-5alpha-cholesta-8-en-3beta-ol. 14-Demethyllanosterol + NADPH + H+ <=> 4,4-Dimethyl-5alpha-cholesta-8-en-3beta-ol + NADP+ (R07499, EC 1.3.1.72). Catalysed by Delta24-sterol reductase: DWF1.
Zymosterol <=> 5alpha-Cholesta-7,24-dien-3beta-ol (R04804, EC 5.3.3.5). Catalysed by cholestenol Delta-isomerase: HYD1.
7-Dehydrodesmosterol <=> 7-Dehydrocholesterol. 7-Dehydrodesmosterol + NADPH + H+ <=> 7-Dehydrocholesterol + NADP+ (R07507, EC 1.3.1.72). Catalysed by Delta24-sterol reductase: DWF1.
Lathosterol <=> 5alpha-Cholesta-7,24-dien-3beta-ol. Lathosterol + NADP+ <=> 5alpha-Cholesta-7,24-dien-3beta-ol + NADPH + H+ (R05703, EC 1.3.1.72). Catalysed by Delta24-sterol reductase: DWF1.
Cholesterol <=> Desmosterol. Cholesterol + NADP+ <=> Desmosterol + H+ + NADPH (R01457, EC 1.3.1.72). Catalysed by Delta24-sterol reductase: DWF1.
Cholesterol ester => Cholesterol. Cholesterol ester + H2O <=> Cholesterol + Fatty acid (R01462, EC 3.1.1.13). Catalysed by lysosomal acid lipase/cholesteryl ester hydrolase: 115954593, 115955771, 115956715, 115956810, 115968338; TAG lipase / steryl ester hydrolase / phospholipase A2 / LPA acyltransferase: SDP1 (115952754).

## Modules complete in this genome
Phytosterol biosynthesis, squalene 2,3-epoxide => campesterol/sitosterol (M00917)
